A KEGG organism pathway
Organism: Brevibacillus ruminantium (Prokaryotes > Bacteria > Bacilli > Brevibacillus)
The steps and any description are KEGG's general ones. This genome's genes are matched to them by orthology.

## Reaction sequence 1 (genes listed for only part of it)
1. L-Leucine <=> 4-Methyl-2-oxopentanoate. L-Leucine + 2-Oxoglutarate <=> 4-Methyl-2-oxopentanoate + L-Glutamate (R01090, EC 2.6.1.42). Catalysed by branched-chain amino acid aminotransferase: NDK47_20065.
2. 4-Methyl-2-oxopentanoate + Enzyme N6-(lipoyl)lysine => [Dihydrolipoyllysine-residue (2-methylpropanoyl)transferase] S-(3-methylbutanoyl)dihydrolipoyllysine. 4-Methyl-2-oxopentanoate + Thiamin diphosphate <=> 3-Methyl-1-hydroxybutyl-ThPP + CO2 (R07601, EC 1.2.4.4). Catalysed by 2-oxoisovalerate dehydrogenase E1 component subunit alpha: NDK47_15675; 2-oxoisovalerate dehydrogenase E1 component subunit beta: NDK47_15670. Then: 3-Methyl-1-hydroxybutyl-ThPP + Enzyme N6-(lipoyl)lysine <=> [Dihydrolipoyllysine-residue (2-methylpropanoyl)transferase] S-(3-methylbutanoyl)dihydrolipoyllysine + Thiamin diphosphate (R07602, EC 1.2.4.4). Catalysed by 2-oxoisovalerate dehydrogenase E1 component subunit alpha: NDK47_15675; 2-oxoisovalerate dehydrogenase E1 component subunit beta: NDK47_15670.
3. [Dihydrolipoyllysine-residue (2-methylpropanoyl)transferase] S-(3-methylbutanoyl)dihydrolipoyllysine => 3-Methylbutanoyl-CoA + Enzyme N6-(dihydrolipoyl)lysine. 3-Methylbutanoyl-CoA + Enzyme N6-(dihydrolipoyl)lysine <=> CoA + [Dihydrolipoyllysine-residue (2-methylpropanoyl)transferase] S-(3-methylbutanoyl)dihydrolipoyllysine (R04097, EC 2.3.1.168). Catalysed by 2-oxoisovalerate dehydrogenase E2 component (dihydrolipoyl transacylase): NDK47_15665.
4. Enzyme N6-(dihydrolipoyl)lysine => Enzyme N6-(lipoyl)lysine. Enzyme N6-(dihydrolipoyl)lysine + NAD+ <=> Enzyme N6-(lipoyl)lysine + NADH + H+ (R07618, EC 1.8.1.4). Catalysed by dihydrolipoyl dehydrogenase: lpdA (NDK47_12605), lpdA (NDK47_15680), lpdA (NDK47_26465).
5. From the product of step 3: 3-Methylbutanoyl-CoA => 3-Methylcrotonyl-CoA. Reaction R04095. No gene is listed for this step.
6. 3-Methylcrotonyl-CoA => 3-Methylglutaconyl-CoA. Reaction R04138. No gene is listed for this step.
7. 3-Methylglutaconyl-CoA <=> (S)-3-Hydroxy-3-methylglutaryl-CoA. Reaction R02085. No gene is listed for this step.
8. (S)-3-Hydroxy-3-methylglutaryl-CoA => Acetoacetate. (S)-3-Hydroxy-3-methylglutaryl-CoA <=> Acetyl-CoA + Acetoacetate (R01360, EC 4.1.3.4). Catalysed by hydroxymethylglutaryl-CoA lyase: NDK47_04810, NDK47_05665, NDK47_09805.

## Further reactions
- Propanoyl-CoA => (S)-Methylmalonyl-CoA. ATP + Propanoyl-CoA + HCO3- <=> ADP + Orthophosphate + (S)-Methylmalonyl-CoA (R01859, EC 6.4.1.3). Catalysed by propionyl-CoA carboxylase beta subunit: NDK47_15645.
- (R)-Methylmalonyl-CoA <=> Succinyl-CoA (R00833, EC 5.4.99.2). Catalysed by methylmalonyl-CoA mutase, N-terminal domain: NDK47_15655; methylmalonyl-CoA mutase, C-terminal domain: mce (NDK47_15650).
- L-Leucine <=> 4-Methyl-2-oxopentanoate. L-Leucine + H2O + NAD+ <=> 4-Methyl-2-oxopentanoate + Ammonia + NADH + H+ (R01088, EC 1.4.1.9). Catalysed by leucine dehydrogenase: NDK47_15685.
- 3-Methyl-2-oxobutanoic acid + Thiamin diphosphate => 2-Methyl-1-hydroxypropyl-ThPP. 3-Methyl-2-oxobutanoic acid + Thiamin diphosphate <=> 2-Methyl-1-hydroxypropyl-ThPP + CO2 (R07599, EC 1.2.4.4). Catalysed by 2-oxoisovalerate dehydrogenase E1 component subunit alpha: NDK47_15675; 2-oxoisovalerate dehydrogenase E1 component subunit beta: NDK47_15670.
- 2-Methyl-1-hydroxypropyl-ThPP + Enzyme N6-(lipoyl)lysine <=> [Dihydrolipoyllysine-residue (2-methylpropanoyl)transferase] S-(2-methylpropanoyl)dihydrolipoyllysine + Thiamin diphosphate (R07600, EC 1.2.4.4). Catalysed by 2-oxoisovalerate dehydrogenase E1 component subunit alpha: NDK47_15675; 2-oxoisovalerate dehydrogenase E1 component subunit beta: NDK47_15670.
- (S)-3-Methyl-2-oxopentanoic acid + Thiamin diphosphate => 2-Methyl-1-hydroxybutyl-ThPP. (S)-3-Methyl-2-oxopentanoic acid + Thiamin diphosphate <=> 2-Methyl-1-hydroxybutyl-ThPP + CO2 (R07603, EC 1.2.4.4). Catalysed by 2-oxoisovalerate dehydrogenase E1 component subunit alpha: NDK47_15675; 2-oxoisovalerate dehydrogenase E1 component subunit beta: NDK47_15670.
- Enzyme N6-(lipoyl)lysine + 2-Methyl-1-hydroxybutyl-ThPP => [Dihydrolipoyllysine-residue (2-methylpropanoyl)transferase] S-(2-methylbutanoyl)dihydrolipoyllysine + Thiamin diphosphate. 2-Methyl-1-hydroxybutyl-ThPP + Enzyme N6-(lipoyl)lysine <=> [Dihydrolipoyllysine-residue (2-methylpropanoyl)transferase] S-(2-methylbutanoyl)dihydrolipoyllysine + Thiamin diphosphate (R07604, EC 1.2.4.4). Catalysed by 2-oxoisovalerate dehydrogenase E1 component subunit alpha: NDK47_15675; 2-oxoisovalerate dehydrogenase E1 component subunit beta: NDK47_15670.
- [Dihydrolipoyllysine-residue (2-methylpropanoyl)transferase] S-(2-methylbutanoyl)dihydrolipoyllysine => (S)-2-Methylbutanoyl-CoA + Enzyme N6-(dihydrolipoyl)lysine. (S)-2-Methylbutanoyl-CoA + Enzyme N6-(dihydrolipoyl)lysine <=> CoA + [Dihydrolipoyllysine-residue (2-methylpropanoyl)transferase] S-(2-methylbutanoyl)dihydrolipoyllysine (R03174, EC 2.3.1.168). Catalysed by 2-oxoisovalerate dehydrogenase E2 component (dihydrolipoyl transacylase): NDK47_15665.
- (S)-2-Methylbutanoyl-CoA => 2-Methylbut-2-enoyl-CoA. (S)-2-Methylbutanoyl-CoA + Acceptor <=> 2-Methylbut-2-enoyl-CoA + Reduced acceptor (R03172, EC 1.3.8.1). Catalysed by butyryl-CoA dehydrogenase: NDK47_25650.
- 2-Methylbut-2-enoyl-CoA => (2S,3S)-3-Hydroxy-2-methylbutanoyl-CoA. (2S,3S)-3-Hydroxy-2-methylbutanoyl-CoA <=> 2-Methylbut-2-enoyl-CoA + H2O (R04204, EC 4.2.1.17). Catalysed by enoyl-CoA hydratase: NDK47_26725.
- 2-Methylacetoacetyl-CoA => Propanoyl-CoA + Acetyl-CoA. Propanoyl-CoA + Acetyl-CoA <=> CoA + 2-Methylacetoacetyl-CoA (R00927, EC 2.3.1.16). Catalysed by acetyl-CoA acyltransferase: NDK47_05300.
- Acetyl-CoA <=> Acetoacetyl-CoA. 2 Acetyl-CoA <=> CoA + Acetoacetyl-CoA (R00238, EC 2.3.1.16, 2.3.1.9). Catalysed by acetyl-CoA C-acetyltransferase: NDK47_19120, NDK47_23575, NDK47_25465, NDK47_25665, NDK47_26705, NDK47_27055; acetyl-CoA acyltransferase: NDK47_05300.
- [Dihydrolipoyllysine-residue (2-methylpropanoyl)transferase] S-(2-methylpropanoyl)dihydrolipoyllysine => 2-Methylpropanoyl-CoA + Enzyme N6-(dihydrolipoyl)lysine. 2-Methylpropanoyl-CoA + Enzyme N6-(dihydrolipoyl)lysine <=> CoA + [Dihydrolipoyllysine-residue (2-methylpropanoyl)transferase] S-(2-methylpropanoyl)dihydrolipoyllysine (R02662, EC 2.3.1.168). Catalysed by 2-oxoisovalerate dehydrogenase E2 component (dihydrolipoyl transacylase): NDK47_15665.
- 2-Methylpropanoyl-CoA => 2-Methylprop-2-enoyl-CoA. 2-Methylpropanoyl-CoA + Acceptor <=> 2-Methylprop-2-enoyl-CoA + Reduced acceptor (R02661, EC 1.3.8.1). Catalysed by butyryl-CoA dehydrogenase: NDK47_25650.
- 2-Methylprop-2-enoyl-CoA => (S)-3-Hydroxyisobutyryl-CoA. 2-Methylprop-2-enoyl-CoA + H2O <=> (S)-3-Hydroxyisobutyryl-CoA (R04224, EC 4.2.1.17). Catalysed by enoyl-CoA hydratase: NDK47_26725.
- (S)-3-Hydroxyisobutyrate <=> (S)-Methylmalonate semialdehyde. (S)-3-Hydroxyisobutyrate + NAD+ <=> (S)-Methylmalonate semialdehyde + NADH + H+ (R05066, EC 1.1.1.31). Catalysed by 3-hydroxyisobutyrate dehydrogenase: NDK47_13300, NDK47_21815.
- (S)-Methylmalonate semialdehyde => Methylmalonate. (S)-Methylmalonate semialdehyde + NAD+ + H2O <=> Methylmalonate + NADH + H+ (R03869, EC 1.2.1.3). Catalysed by aldehyde dehydrogenase (NAD+): NDK47_04530.
- 3-Methylcrotonyl-CoA <=> 3-Hydroxyisovaleryl-CoA. 3-Hydroxyisovaleryl-CoA <=> 3-Methylcrotonyl-CoA + H2O (R04137, EC 4.2.1.17). Catalysed by enoyl-CoA hydratase: NDK47_26725.
- Acetoacetate <=> Acetoacetyl-CoA. Succinyl-CoA + Acetoacetate <=> Succinate + Acetoacetyl-CoA (R00410, EC 2.8.3.5). Catalysed by 3-oxoacid CoA-transferase subunit A: NDK47_05095; 3-oxoacid CoA-transferase subunit B: NDK47_05090.
- L-Valine <=> 3-Methyl-2-oxobutanoic acid. L-Valine + 2-Oxoglutarate <=> 3-Methyl-2-oxobutanoic acid + L-Glutamate (R01214, EC 2.6.1.42). Catalysed by branched-chain amino acid aminotransferase: NDK47_20065.
- L-Valine <=> 3-Methyl-2-oxobutanoic acid. L-Valine + H2O + NAD+ <=> 3-Methyl-2-oxobutanoic acid + Ammonia + NADH + H+ (R01434, EC 1.4.1.9). Catalysed by leucine dehydrogenase: NDK47_15685.
- 2-Methyl-3-oxopropanoate => Propanoyl-CoA. 2-Methyl-3-oxopropanoate + CoA + NAD+ <=> Propanoyl-CoA + CO2 + NADH + H+ (R00922, EC 1.2.1.27). Catalysed by malonate-semialdehyde dehydrogenase (acetylating) / methylmalonate-semialdehyde dehydrogenase: NDK47_12830.
- L-Isoleucine <=> (S)-3-Methyl-2-oxopentanoic acid. L-Isoleucine + 2-Oxoglutarate <=> (S)-3-Methyl-2-oxopentanoic acid + L-Glutamate (R02199, EC 2.6.1.42). Catalysed by branched-chain amino acid aminotransferase: NDK47_20065.
- L-3-Aminoisobutanoate <=> (S)-Methylmalonate semialdehyde. L-3-Aminoisobutanoate + 2-Oxoglutarate <=> (S)-Methylmalonate semialdehyde + L-Glutamate (R04188, EC 2.6.1.22). Catalysed by 4-aminobutyrate aminotransferase / (S)-3-amino-2-methylpropionate transaminase / 5-aminovalerate transaminase: gabT (NDK47_16830).

This pathway is Valine, leucine and isoleucine degradation - Brevibacillus ruminantium.
KEGG pathway brum00280
Class: Metabolism > Amino acid metabolism
